GMP biosynthesis via salvage pathway in Pseudovibrio exalbescens

Class: Purine metabolism. Proteins placed by automatic annotation (unreviewed entries).

Sub-pathway: GMP from guanine
Step 1 of 1: hypoxanthine phosphoribosyltransferase (EC 2.4.2.8); xanthine phosphoribosyltransferase (EC 2.4.2.22). Genes: gpt (A3843_02470, A0A1U7JKF8)
  GMP + diphosphate = guanine + 5-phospho-alpha-D-ribose 1-diphosphate [RHEA:25424]
  IMP + diphosphate = hypoxanthine + 5-phospho-alpha-D-ribose 1-diphosphate [RHEA:17973]
  XMP + diphosphate = xanthine + 5-phospho-alpha-D-ribose 1-diphosphate [RHEA:10800]
